5,6,7,8-tetrahydromethanopterin biosynthesis in Haloplanus salinarum

Class: Cofactor biosynthesis. Proteins placed by automatic annotation (unreviewed entries).

Member: GTP cyclohydrolase IV (EC 3.5.4.39). Genes: mptA (EI982_15875, A0A6B9FFS1)
  GTP + H2O = 7,8-dihydroneopterin 2',3'-cyclic phosphate + formate + diphosphate + H(+) [RHEA:25860]
Member: beta-ribofuranosylphenol 5'-phosphate synthase (EC 2.4.2.54). Genes: EI982_14860 (A0A6B9FBZ3)
  5-phospho-alpha-D-ribose 1-diphosphate + 4-hydroxybenzoate + H(+) = 4-(beta-D-ribofuranosyl)phenol 5'-phosphate + CO2 + diphosphate [RHEA:48556]
